4-aminobenzoate biosynthesis

Organism: Eutrema salsugineum
Source: EsalsugineumCyc enzyme list, placed on PMN pathways by enzyme name (computationally predicted pathway/genome database)

Identifier: PWY-6543
Synonyms: pABA biosynthesis I; plastidial PABA biosynthesis; PABA biosynthesis in plastids; p-aminobenzoate biosynthesis I
Pathway class: 4-Aminobenzoate Biosynthesis
Linked pathways: 4-aminobenzoate -> tetrahydrofolate biosynthesis I
Evidence in the reference record: experimental

Summary (from the reference record of this pathway):
4-Aminobenzoate is an important metabolic intermediate, leading to the biosynthesis of various products such as folates, ubiquinone (in eukaryotes), and various bacterial antibiotics (e.g.. candicidin). 4-Aminobenzoate is produced from chorismate in two steps. In the first step EC 2.6.1.85, aminodeoxychorismate synthase, synthesizes 4-amino-4-deoxychorismate from chorismate and L-glutamine. The enzyme is composed from two subunit, PabA and PabB (in some organisms they are fused together into a bifunctional protein). PabA functions as a glutaminase, but only when in complex with PabB. PabB is an aminodeoxychorismate synthase that utilizes chorismate, and the nacent ammonia derived from glutamine hydrolysis by PabA, as substrates. In the absence of PabA, PabB can utilize added ammonia (at a reduced rate) to aminate chorismate and produce 4-amino-4-deoxychorismate [PMID 1637823, 2251281]. In the second step EC 4.1.3.38, aminodeoxychorismate lyase (PabC), forms the final product. The reaction involves the elimination of pyruvate from 4-amino-4-deoxychorismate with concomitant aromatization of the cyclohexadiene ring. The enzyme is classified as an α,β-lyase of the fold-type IV family, and requires pyridoxal 5'-phosphate for activity [PMID 11011151].

Reaction steps:
1. chorismate + L-glutamine => 4-amino-4-deoxychorismate + L-glutamate (EC 2.6.1.85; PABASYN-RXN)
   enzyme: 4-amino-4-deoxychorismate synthase, encoded by THHALV10016200M.G
2. 4-amino-4-deoxychorismate => H+ + 4-aminobenzoate + pyruvate (EC 4.1.3.38; ADCLY-RXN)
   enzyme: aminodeoxychorismate lyase, encoded by THHALV10013797M.G, THHALV10010491M.G

Genes (3): THHALV10016200M.G, THHALV10013797M.G, THHALV10010491M.G
